Solute transport > primary active transport > V-type ATPase complex > membrane V0 subcomplex > subunit c
Oryza alta, MapMan bin assignment (PLAZA 5.0)

Identifier: 24.1.1.1.2
Parent bin: Solute transport > primary active transport > V-type ATPase complex > membrane V0 subcomplex

Genes assigned to this bin (10):
GWHGAZTO003773 GWHGAZTO007062 GWHGAZTO010643 GWHGAZTO013866 GWHGAZTO018956 GWHGAZTO059386 GWHGAZTO062817 GWHGAZTO065775 GWHGAZTO070591 GWHGAZTO081424
